Photosystem I in Streptosporangium roseum DSM 43021

Genome GCF_000024865.1 (Actinomycetota); 1 of 17 orthologous groups present.

- Ycf3, Photosystem I assembly protein Ycf3, contains TPR repeats (COG5713): SROS_RS04015 (WP_012887596.1, 1017 aa)
Not found in this genome: PsaA (COG5701), PsaB (COG5702), PsaC (COG5703), PsaD (COG5704), PsaE (COG5705), PsaF (COG5706), PsaI (COG5707), PsaJ (COG5708), PsaK (COG5709), PsaL (COG5710), PsaM (COG5711), Ycf4 (COG5712), Ycf37 (COG5714), Ycf33 (COG5715), LHCA5 (COG5743), PsaX (COG5745)
